GMP biosynthesis in Kitasatospora acidiphila

Class: Purine metabolism. Proteins placed by automatic annotation (unreviewed entries).

Sub-pathway: GMP from XMP (L-Gln route)
Step 1 of 1: GMP synthase (glutamine-hydrolyzing) (EC 6.3.5.2). Genes: guaA (E6W39_26040, A0A540W7S2)
  XMP + L-glutamine + ATP + H2O = GMP + L-glutamate + AMP + diphosphate + 2 H(+) [RHEA:11680]
